One subsystem of AGORA2 Bacteroides timonensis AP1, a genome-scale metabolic model of Bacteroides timonensis AP1, version 2.01: 28 reactions and 18 genes.

1. Cobinamide adenyltransferase, EC 2.5.1.17
   ATP + Cobinamide + H+ ⇌ Adenosyl cobinamide + triphosphate(5-)  (cytosol)
   Genes: g.207957.CDS.3666 or g.207957.CDS.1576

2. Adenosyl cobinamide kinase, EC 2.7.1.156
   Adenosyl cobinamide + ATP → Adenosyl cobinamide phosphate + ADP + H+  (cytosol)
   Genes: g.207957.CDS.3382 or g.207957.CDS.1365

3. Adenosyl cobinamide phosphate guanyltransferase, EC 2.7.1.156
   Adenosyl cobinamide phosphate + GTP + H+ → Adenosine-GDP-cobinamide + Diphosphate  (cytosol)
   Genes: g.207957.CDS.3382

4. Adenosylcobalamin 5-phosphate synthase, EC 3.1.3.73
   Adenosine-GDP-cobinamide + N1-(alpha-D-ribosyl)-5,6-dimethylbenzimidazole → Adenosylcobalamin + GMP + H+  (cytosol)
   Genes: g.207957.CDS.3312

5. Adenosyl cobinamide kinase (GTP), EC 2.7.1.156
   Adenosyl cobinamide + GTP → Adenosyl cobinamide phosphate + GDP + H+  (cytosol)
   Genes: g.207957.CDS.3382 or g.207957.CDS.1365

6. cob(I)yrinic acid a,c-diamide adenosyltransferase, EC 2.5.1.17
   ATP + Cob(I)yrinate a,c diamide + H+ → Adenosyl cobyrinate diamide + triphosphate(5-)  (cytosol)
   Genes: g.207957.CDS.3666 or g.207957.CDS.1576

7. adenosylcobyric acid synthase (glutamine-hydrolysing), EC 6.3.5.10
   Adenosyl cobyrinate diamide + 4 ATP + 4 L-glutamine + 4 H2O → adenosyl-cobyric acid + 4 ADP + 4 L-glutamate + 4 H+ + 4 phosphate  (cytosol)
   Genes: g.207957.CDS.3571

8. adenosylcobinamide-phosphate synthase, EC 6.3.1.10
   adenosyl-cobyric acid + 1-Aminopropan-2-ol + ATP → Adenosyl cobinamide + ADP + H+ + phosphate  (cytosol)
   Genes: g.207957.CDS.3254

9. adenosylcobinamide-phosphate synthase, EC 6.3.1.10
   adenosyl-cobyric acid + D-1-Aminopropan-2-ol O-phosphate + ATP → Adenosyl cobinamide phosphate + ADP + H+ + phosphate  (cytosol)
   Genes: g.207957.CDS.3254

10. precorrin-3B C17-methyltransferase, EC 2.1.1.131
   S-Adenosyl-L-methionine + Precorrin 3B → S-Adenosyl-L-homocysteine + 3 H+ + Precorrin 4  (cytosol)
   Genes: g.207957.CDS.3219

11. precorrin-4 C11-methyltransferase, EC 2.1.1.133
   S-Adenosyl-L-methionine + Precorrin 4 → S-Adenosyl-L-homocysteine + H+ + Precorrin 5  (cytosol)
   Genes: g.207957.CDS.3261

12. precorrin-2 C20-methyltransferase, EC 2.1.1.130
   S-Adenosyl-L-methionine + dihydrosirohydrochlorin → S-Adenosyl-L-homocysteine + H+ + Precorrin 3 A  (cytosol)
   Genes: g.207957.CDS.3887

13. precorrin-6A reductase, EC 1.3.1.54
   H+ + NADPH + Precorrin 6A → NADP+ + Precorrin 6B  (cytosol)
   Genes: g.207957.CDS.3132

14. precorrin-6Y C5,15-methyltransferase (decarboxylating), EC 2.1.1.132
   2 S-Adenosyl-L-methionine + Precorrin 6B → 2 S-Adenosyl-L-homocysteine + CO2 + 2 H+ + Precorrin 8  (cytosol)
   Genes: g.207957.CDS.3374 or g.207957.CDS.3374

15. precorrin-8X methylmutase, EC 5.4.1.2
   H+ + Precorrin 8 → Hydrogenobyrinate  (cytosol)
   Genes: g.207957.CDS.3219 or g.207957.CDS.4788

16. Hydrogenobyrinate  <=> Hydrogenobyrinate a,c diamide, EC 6.3.5.9, 6.3.5.11
   2 ATP + 2 L-glutamine + H2O + Hydrogenobyrinate → 2 ADP + 2 L-glutamate + H+ + Hydrogenobyrinate a,c diamide + Diphosphate  (cytosol)
   Genes: g.207957.CDS.3324

17. alpha-ribazole 5-phosphate phosphatase, EC 3.1.3.-
   N1-(5-Phospho-alpha-D-ribosyl)-5,6-dimethylbenzimidazole + H2O → phosphate + N1-(alpha-D-ribosyl)-5,6-dimethylbenzimidazole  (cytosol)
   Genes: g.207957.CDS.3676

18. sirohydrochlorin cobaltochelatase, irreversible, EC 4.99.1.3
   Co2+ + sirohydrochlorin → cobalt-precorrin 2 + H+  (cytosol)
   Genes: g.207957.CDS.3120 or g.207957.CDS.2962

19. precorrin-2 C20-methyltransferase, EC 2.1.1.130
   S-Adenosyl-L-methionine + cobalt-precorrin 2 → S-Adenosyl-L-homocysteine + cobalt-precorrin 3 + H+  (cytosol)
   Genes: g.207957.CDS.3887

20. precorrin-3B C17-methyltransferase, EC 2.1.1.131
   S-Adenosyl-L-methionine + cobalt-precorrin 3 → S-Adenosyl-L-homocysteine + cobalt-precorrin 4  (cytosol)
   Genes: g.207957.CDS.3219

21. precorrin-4 C11-methyltransferase, EC 2.1.1.133
   S-Adenosyl-L-methionine + cobalt-precorrin 4 → S-Adenosyl-L-homocysteine + cobalt-precorrin 5 + H+  (cytosol)
   Genes: g.207957.CDS.3261

22. Precorrin-5 C1-methyltransferase, step 1
   cobalt-precorrin 5 + H2O → Acetaldehyde + Cobalt-precorrin-5b + H+  (cytosol)
   Genes: g.207957.CDS.3261

23. Precorrin-5 C1-methyltransferase, step 2
   S-Adenosyl-L-methionine + Cobalt-precorrin-5b → S-Adenosyl-L-homocysteine + cobalt-precorrin 6  (cytosol)
   Genes: g.207957.CDS.3132

24. precorrin-6A reductase, EC 1.3.1.54
   cobalt-precorrin 6 + H+ + NADPH → cobalt-dihydro-precorrin 6 + NADP+  (cytosol)
   Genes: g.207957.CDS.3132

25. precorrin-6Y C5,15-methyltransferase (decarboxylating), EC 2.1.1.132
   2 S-Adenosyl-L-methionine + cobalt-dihydro-precorrin 6 → 2 S-Adenosyl-L-homocysteine + CO2 + cobalt-precorrin 8 + H+  (cytosol)
   Genes: g.207957.CDS.3374

26. precorrin-8X methylmutase, EC 5.4.1.2
   cobalt-precorrin 8 ⇌ Cobyrinate  (cytosol)
   Genes: g.207957.CDS.3219 or g.207957.CDS.4788

27. Cob(II)yrinate a,c-diamide synthase (glutamine-hydrolysing), EC 6.3.1.-
   2 ATP + Cobyrinate + 2 L-glutamine + H2O → 2 ADP + Cob(II)yrinate a,c diamide + 2 L-glutamate + H+ + Diphosphate  (cytosol)
   Genes: g.207957.CDS.3324

28. threonine-phosphate decarboxylase, EC 4.1.1.81
   H+ + L-Threonine O-3-phosphate → D-1-Aminopropan-2-ol O-phosphate + CO2  (cytosol)
   Genes: g.207957.CDS.3674

Genes: g.207957.CDS.3382, g.207957.CDS.3254, g.207957.CDS.3571, g.207957.CDS.1365, g.207957.CDS.3312, g.207957.CDS.3666, g.207957.CDS.1576, g.207957.CDS.3887, g.207957.CDS.3219, g.207957.CDS.3261, g.207957.CDS.3132, g.207957.CDS.3374, g.207957.CDS.4788, g.207957.CDS.3324, g.207957.CDS.3676, g.207957.CDS.3120, g.207957.CDS.2962, g.207957.CDS.3674

Subsystem: Vitamin B12 metabolism